Organism: Brassica oleracea
Source: MapMan bin assignment (PLAZA 5.0)

Genes assigned to this bin (1):
- BolC2t11148H

MapMan bin: Secondary metabolism > terpenoids > methylerythritol phosphate (MEP) pathway > 4-diphosphocytidyl-2-C-methyl-D-erythritol synthase
Identifier: 9.1.2.4
Parent bin: Secondary metabolism > terpenoids > methylerythritol phosphate (MEP) pathway
